Organism: Marinomonas alcarazii. Proteins placed by automatic annotation (unreviewed entries).

Other members. Genes: efp (DFP75_10544, A0A318UX23)

Pathway: polypeptide chain elongation (protein biosynthesis) in Marinomonas alcarazii.
